Organism: Salvia hispanica

Inferred computationally, by protein orthology, from the curated rice pathway; names of forms and residue numbers follow that pathway's proteins.

Steps:

(1) (+)-abscisic acid 8'-hydroxylase
Inputs: ABA + NADPH + H+ + O2
Outputs: 8'-hydroxyabscisate + NADP+ + H2O
Compartment: cytosol
Catalyst: (+)-abscisic acid 8'-hydroxylase, (+)-abscisic acid 8'-hydroxylase activity (EC 1.14.14.137)
Where:
  ABA = (+)-abscisate
  (+)-abscisic acid 8'-hydroxylase = any of g19514, g20761

Genes (2): g19514, g20761

These steps make up the pathway: Phaseic acid biosynthesis
Plant Reactome R-SHI-1119609; GO: phaseic acid biosynthetic process (GO:0010379)

Parent pathway: Secondary metabolism